# Pyrimidine metabolism - Actinidia eriantha (wild kiwifruit)
KEGG pathway aew00240
Organism: Actinidia eriantha (wild kiwifruit) (Eukaryotes > Plants > Eudicots > Actinidiaceae)
Derived from the reference map by orthology, which does not show that the pathway is active here.
Class: Metabolism > Nucleotide metabolism

[Pyrimidine degradation, uracil => beta-alanine, thymine => 3-aminoisobutanoate (module M00046, complete in this genome)]
(1) Uracil <=> 5,6-Dihydrouracil. 5,6-Dihydrouracil + NADP+ <=> Uracil + NADPH + H+ (R00978, EC 1.3.1.2). Catalysed by dihydropyrimidine dehydrogenase (NADP+): PYD1 (130750258).
(2) 5,6-Dihydrouracil <=> 3-Ureidopropionate. 5,6-Dihydrouracil + H2O <=> 3-Ureidopropionate (R02269, EC 3.5.2.2). Catalysed by dihydropyrimidinase: 130767514, 130770881.
(3) 3-Ureidopropionate => beta-Alanine. 3-Ureidopropionate + H2O <=> beta-Alanine + CO2 + Ammonia (R00905, EC 3.5.1.6). Catalysed by beta-ureidopropionase: 130779767, 130755880.
(4) New starting compound: Thymine <=> (R)-5,6-Dihydrothymine. (R)-5,6-Dihydrothymine + NADP+ <=> Thymine + NADPH + H+ (R01415, EC 1.3.1.2). Catalysed by dihydropyrimidine dehydrogenase (NADP+): PYD1.
(5) (R)-5,6-Dihydrothymine <=> (R)-3-Ureidoisobutyrate. (R)-5,6-Dihydrothymine + H2O <=> (R)-3-Ureidoisobutyrate (R03055, EC 3.5.2.2). Catalysed by dihydropyrimidinase: 130767514, 130770881.
(6) (R)-3-Ureidoisobutyrate => (R)-3-Amino-2-methylpropanoate. (R)-3-Ureidoisobutyrate + H2O <=> (R)-3-Amino-2-methylpropanoate + CO2 + Ammonia (R04666, EC 3.5.1.6). Catalysed by beta-ureidopropionase: 130779767, 130755880.

[Pyrimidine deoxyribonucleotide biosynthesis, UDP => dTTP (module M00938, complete in this genome)]
(1) UDP => dUDP. dUDP + Thioredoxin disulfide + H2O <=> Thioredoxin + UDP (R02018, EC 1.17.4.1). Catalysed by ribonucleoside-diphosphate reductase subunit M1: 130777628, 130780286; ribonucleoside-diphosphate reductase subunit M2: 130761089, 130773261, 130750441, 130754256, RNR2A (130772433).
(2) dUDP <=> dUTP. ATP + dUDP <=> ADP + dUTP (R02331, EC 2.7.4.6). Catalysed by nucleoside-diphosphate kinase: 130761565, 130774539, 130774720, 130793049, 130793057, 130754897, 130781560, 130755916.
(3) dUTP => dUMP. dUTP + H2O <=> dUMP + Diphosphate (R02100, EC 3.6.1.23). Catalysed by dUTP diphosphatase: 130785834, 130787607.
(4) dUMP => dTMP. dUMP + 5,10-Methylenetetrahydrofolate <=> Dihydrofolate + dTMP (R02101, EC 2.1.1.45). Catalysed by dihydrofolate reductase / thymidylate synthase: 130786646, 130786973, 130779880.
(5) dTMP => dTDP. ATP + dTMP <=> ADP + dTDP (R02094, EC 2.7.4.9). Catalysed by dTMP kinase: 130772708, 130777761, 130754654, 130768224, 130772514.
(6) dTDP <=> dTTP. ATP + dTDP <=> ADP + dTTP (R02093, EC 2.7.4.6). Catalysed by nucleoside-diphosphate kinase: 130761565, 130774539, 130774720, 130793049, 130793057, 130754897, 130781560, 130755916.

[Pyrimidine ribonucleotide biosynthesis, UMP => UDP/UTP,CDP/CTP (module M00052, complete in this genome)]
(1) UMP <=> UDP. ATP + UMP <=> ADP + UDP (R00158, EC 2.7.4.14, 2.7.4.22). Catalysed by uridylate kinase: 130778288, 130781815; UMP-CMP kinase: 130763654, 130791814, 130793980, 130794048, 130795564, 130783692.
(2) UDP <=> UTP. ATP + UDP <=> ADP + UTP (R00156, EC 2.7.4.6). Catalysed by nucleoside-diphosphate kinase: 130761565, 130774539, 130774720, 130793049, 130793057, 130754897, 130781560, 130755916.
(3) UTP => CTP. ATP + UTP + Ammonia <=> ADP + Orthophosphate + CTP (R00571, EC 6.3.4.2). Catalysed by CTP synthase: 130752057, 130755522, 130770716. Alternatively: ATP + UTP + L-Glutamine + H2O <=> ADP + Orthophosphate + CTP + L-Glutamate (R00573, EC 6.3.4.2). Catalysed by CTP synthase: 130752057, 130755522, 130770716.
(4) CTP <=> CDP. ATP + CDP <=> ADP + CTP (R00570, EC 2.7.4.6). Catalysed by nucleoside-diphosphate kinase: 130761565, 130774539, 130774720, 130793049, 130793057, 130754897, 130781560, 130755916.

[Deoxyribonucleotide biosynthesis, ADP/GDP/CDP/UDP => dATP/dGTP/dCTP/dUTP (module M00053, complete in this genome)]
(1) ADP => dADP. dADP + Thioredoxin disulfide + H2O <=> Thioredoxin + ADP (R02017, EC 1.17.4.1). Catalysed by ribonucleoside-diphosphate reductase subunit M1: 130777628, 130780286; ribonucleoside-diphosphate reductase subunit M2: 130761089, 130773261, 130750441, 130754256, RNR2A.
(2) dADP => dATP. ATP + dADP <=> ADP + dATP (R01137, EC 2.7.4.6). Catalysed by nucleoside-diphosphate kinase: 130761565, 130774539, 130774720, 130793049, 130793057, 130754897, 130781560, 130755916.
(3) New starting compound: GDP => dGDP. dGDP + Thioredoxin disulfide + H2O <=> GDP + Thioredoxin (R02019, EC 1.17.4.1). Catalysed by ribonucleoside-diphosphate reductase subunit M1: 130777628, 130780286; ribonucleoside-diphosphate reductase subunit M2: 130761089, 130773261, 130750441, 130754256, RNR2A.
(4) dGDP => dGTP. ATP + dGDP <=> ADP + dGTP (R01857, EC 2.7.4.6). Catalysed by nucleoside-diphosphate kinase: 130761565, 130774539, 130774720, 130793049, 130793057, 130754897, 130781560, 130755916.
(5) New starting compound: CDP => dCDP. dCDP + Thioredoxin disulfide + H2O <=> Thioredoxin + CDP (R02024, EC 1.17.4.1). Catalysed by ribonucleoside-diphosphate reductase subunit M1: 130777628, 130780286; ribonucleoside-diphosphate reductase subunit M2: 130761089, 130773261, 130750441, 130754256, RNR2A.
(6) dCDP <=> dCTP. ATP + dCDP <=> ADP + dCTP (R02326, EC 2.7.4.6). Catalysed by nucleoside-diphosphate kinase: 130761565, 130774539, 130774720, 130793049, 130793057, 130754897, 130781560, 130755916.
(7) New starting compound: UDP => dUDP. Reaction R02018 (130777628, 130780286, 130761089, 130773261, 130750441, 130754256, RNR2A), as in step 1 of module M00938.
(8) dUDP <=> dUTP. Reaction R02331 (130761565, 130774539, 130774720, 130793049, 130793057, 130754897, 130781560, 130755916), as in step 2 of module M00938.

[Further reactions]
- L-Glutamine => Carbamoyl phosphate. 2 ATP + L-Glutamine + HCO3- + H2O <=> 2 ADP + Orthophosphate + L-Glutamate + Carbamoyl phosphate (R00575, EC 6.3.5.5). Catalysed by carbamoyl-phosphate synthase large subunit: 130762436, 130767351, 130770529; carbamoyl-phosphate synthase small subunit: 130781700.
- Carbamoyl phosphate => N-Carbamoyl-L-aspartate. Carbamoyl phosphate + L-Aspartate <=> Orthophosphate + N-Carbamoyl-L-aspartate (R01397, EC 2.1.3.2). Catalysed by aspartate carbamoyltransferase catalytic subunit: 130751499, 130771981.
- N-Carbamoyl-L-aspartate <=> (S)-Dihydroorotate. (S)-Dihydroorotate + H2O <=> N-Carbamoyl-L-aspartate (R01993, EC 3.5.2.3). Catalysed by dihydroorotase: 130773869, 130789448, 130752051.
- (S)-Dihydroorotate <=> Orotate. (S)-Dihydroorotate + Quinone <=> Orotate + Hydroquinone (R01868, EC 1.3.5.2). Catalysed by dihydroorotate dehydrogenase: PYRD (130765817).
- Orotate + 5-Phospho-alpha-D-ribose 1-diphosphate <=> Orotidine 5'-phosphate. Orotidine 5'-phosphate + Diphosphate <=> Orotate + 5-Phospho-alpha-D-ribose 1-diphosphate (R01870, EC 2.4.2.10). Catalysed by uridine monophosphate synthetase: 130780294, 130782163, 130782471.
- Orotidine 5'-phosphate => UMP. Orotidine 5'-phosphate <=> UMP + CO2 (R00965, EC 4.1.1.23). Catalysed by uridine monophosphate synthetase: 130780294, 130782163, 130782471.
- Uracil => UMP. UMP + Diphosphate <=> Uracil + 5-Phospho-alpha-D-ribose 1-diphosphate (R00966, EC 2.4.2.9). Catalysed by uracil phosphoribosyltransferase: 130763733, 130793941.
- UMP => Uridine. UMP + H2O <=> Uridine + Orthophosphate (R00963, EC 3.1.3.5). Catalysed by 5'/3'-nucleotidase: 130772612, 130762786, 130763754.
- Uridine => UMP. ATP + Uridine <=> ADP + UMP (R00964, EC 2.7.1.48). Catalysed by uridine kinase: 130750047, 130776865, 130776912, 130751948, 130791066, 130792238, 130767294, 130768386, 130771582.
- Uracil <=> Pseudouridine 5'-phosphate. Uracil + D-Ribose 5-phosphate <=> Pseudouridine 5'-phosphate + H2O (R01055, EC 4.2.1.70). Catalysed by pseudouridylate synthase: 130769626.
- Uridine => UMP. UTP + Uridine <=> UDP + UMP (R00967). Catalysed by uridine kinase: 130750047, 130776865, 130776912, 130751948, 130791066, 130792238, 130767294, 130768386, 130771582.
- Uridine => UMP. GTP + Uridine <=> GDP + UMP (R00968, EC 2.7.1.48). Catalysed by uridine kinase: 130750047, 130776865, 130776912, 130751948, 130791066, 130792238, 130767294, 130768386, 130771582.
- Uridine => UMP. ITP + Uridine <=> IDP + UMP (R00970). Catalysed by uridine kinase: 130750047, 130776865, 130776912, 130751948, 130791066, 130792238, 130767294, 130768386, 130771582.
- Uridine => Uracil. Uridine + H2O <=> Uracil + D-Ribose (R01080, EC 3.2.2.3). Catalysed by uridine nucleosidase: 130789395, URH1 (130756722), 130796335, URH2 (130796516).
- Uridine => UMP. dGTP + Uridine <=> dGDP + UMP (R01880). Catalysed by uridine kinase: 130750047, 130776865, 130776912, 130751948, 130791066, 130792238, 130767294, 130768386, 130771582.
- Uridine => UMP. dTTP + Uridine <=> dTDP + UMP (R02097). Catalysed by uridine kinase: 130750047, 130776865, 130776912, 130751948, 130791066, 130792238, 130767294, 130768386, 130771582.
- Uridine => UMP. dCTP + Uridine <=> dCDP + UMP (R02327). Catalysed by uridine kinase: 130750047, 130776865, 130776912, 130751948, 130791066, 130792238, 130767294, 130768386, 130771582.
- Uridine => UMP. dUTP + Uridine <=> dUDP + UMP (R02332). Catalysed by uridine kinase: 130750047, 130776865, 130776912, 130751948, 130791066, 130792238, 130767294, 130768386, 130771582.
- UDP => UMP. UDP + H2O <=> UMP + Orthophosphate (R00155, EC 3.6.1.5). Catalysed by apyrase: 130780049; apyrase: 130792284, 130771273.
- dUMP => dUDP. ATP + dUMP <=> ADP + dUDP (R02098, EC 2.7.4.9). Catalysed by dTMP kinase: 130772708, 130777761, 130754654, 130768224, 130772514.
- dUMP => Deoxyuridine. dUMP + H2O <=> Deoxyuridine + Orthophosphate (R02102, EC 3.1.3.5, 3.1.3.89). Catalysed by 5'/3'-nucleotidase: 130772612, 130762786, 130763754; 5'-deoxynucleotidase: 130750664, 130765123, 130768471.
- Deoxyuridine => dUMP. ATP + Deoxyuridine <=> ADP + dUMP (R02099, EC 2.7.1.21). Catalysed by thymidine kinase: 130789134, 130790664, 130752146.
- dTMP => Thymidine. dTMP + H2O <=> Thymidine + Orthophosphate (R01569, EC 3.1.3.5, 3.1.3.89). Catalysed by 5'/3'-nucleotidase: 130772612, 130762786, 130763754; 5'-deoxynucleotidase: 130750664, 130765123, 130768471.
- Thymidine => dTMP. ATP + Thymidine <=> ADP + dTMP (R01567, EC 2.7.1.21). Catalysed by thymidine kinase: 130789134, 130790664, 130752146.
- dTDP => dTMP. dTDP + H2O <=> dTMP + Orthophosphate (R02092, EC 3.6.1.5). Catalysed by apyrase: 130780049; apyrase: 130792284, 130771273.
- dTTP => dTDP. dTTP + H2O <=> dTDP + Orthophosphate (R02095, EC 3.6.1.5). Catalysed by apyrase: 130780049; apyrase: 130792284, 130771273.
- dTTP => dTMP. dTTP + H2O <=> dTMP + Diphosphate (R11323, EC 3.6.1.9). Catalysed by ectonucleotide pyrophosphatase/phosphodiesterase family member 1/3: 130788878, 130757689.
- UTP => UDP. UTP + H2O <=> UDP + Orthophosphate (R00159, EC 3.6.1.5). Catalysed by apyrase: 130780049; apyrase: 130792284, 130771273.
- UTP => UMP. UTP + H2O <=> UMP + Diphosphate (R00662, EC 3.6.1.9). Catalysed by ectonucleotide pyrophosphatase/phosphodiesterase family member 1/3: 130788878, 130757689.
- CTP => CMP. CTP + H2O <=> CMP + Diphosphate (R00515, EC 3.6.1.9). Catalysed by ectonucleotide pyrophosphatase/phosphodiesterase family member 1/3: 130788878, 130757689.
- Cytidine => CMP. ATP + Cytidine <=> ADP + CMP (R00513, EC 2.7.1.48). Catalysed by uridine kinase: 130750047, 130776865, 130776912, 130751948, 130791066, 130792238, 130767294, 130768386, 130771582.
- CMP => Cytidine. CMP + H2O <=> Cytidine + Orthophosphate (R00511, EC 3.1.3.5, 3.1.3.91). Catalysed by 5'/3'-nucleotidase: 130772612, 130762786, 130763754; 7-methylguanosine nucleotidase: 130753261.
- Cytidine => CMP. UTP + Cytidine <=> UDP + CMP (R00516). Catalysed by uridine kinase: 130750047, 130776865, 130776912, 130751948, 130791066, 130792238, 130767294, 130768386, 130771582.
- CMP <=> CDP. ATP + CMP <=> ADP + CDP (R00512, EC 2.7.4.14). Catalysed by UMP-CMP kinase: 130763654, 130791814, 130793980, 130794048, 130795564, 130783692.
- CDP => CMP. CDP + H2O <=> CMP + Orthophosphate (R00514, EC 3.6.1.5). Catalysed by apyrase: 130780049; apyrase: 130792284, 130771273.
- dCTP => dCMP. dCTP + H2O <=> dCMP + Diphosphate (R01668, EC 3.6.1.12). Catalysed by dCTP diphosphatase: 130761116, 130761301, 130750261, 130790901, 130754284, 130767395, 130795051, 130770004, 130796082, 130759687.
- dCMP => dUMP. dCMP + H2O <=> dUMP + Ammonia (R01663, EC 3.5.4.12). Catalysed by dCMP deaminase: 130754344.
- dCMP => Deoxycytidine. dCMP + H2O <=> Deoxycytidine + Orthophosphate (R01664, EC 3.1.3.5, 3.1.3.89). Catalysed by 5'/3'-nucleotidase: 130772612, 130762786, 130763754; 5'-deoxynucleotidase: 130750664, 130765123, 130768471.
- dCMP <=> dCDP. ATP + dCMP <=> ADP + dCDP (R01665, EC 2.7.4.14). Catalysed by UMP-CMP kinase: 130763654, 130791814, 130793980, 130794048, 130795564, 130783692.
- 2'-Deoxy-5-hydroxymethylcytidine-5'-diphosphate => 2'-Deoxy-5-hydroxymethylcytidine-5'-triphosphate. 2'-Deoxy-5-hydroxymethylcytidine-5'-diphosphate + ATP <=> 2'-Deoxy-5-hydroxymethylcytidine-5'-triphosphate + ADP (R00139, EC 2.7.4.6). Catalysed by nucleoside-diphosphate kinase: 130761565, 130774539, 130774720, 130793049, 130793057, 130754897, 130781560, 130755916.
- Deoxycytidine => Deoxyuridine. Deoxycytidine + H2O <=> Deoxyuridine + Ammonia (R02485, EC 3.5.4.5). Catalysed by cytidine deaminase: 130757319.
- Cytidine => CMP. GTP + Cytidine <=> GDP + CMP (R00517, EC 2.7.1.48). Catalysed by uridine kinase: 130750047, 130776865, 130776912, 130751948, 130791066, 130792238, 130767294, 130768386, 130771582.
- Cytidine => CMP. dATP + Cytidine <=> dADP + CMP (R01548). Catalysed by uridine kinase: 130750047, 130776865, 130776912, 130751948, 130791066, 130792238, 130767294, 130768386, 130771582.
- Cytidine => Uridine. Cytidine + H2O <=> Uridine + Ammonia (R01878, EC 3.5.4.5). Catalysed by cytidine deaminase: 130757319.
- Cytidine => CMP. dGTP + Cytidine <=> dGDP + CMP (R02091). Catalysed by uridine kinase: 130750047, 130776865, 130776912, 130751948, 130791066, 130792238, 130767294, 130768386, 130771582.
- Cytidine => CMP. dCTP + Cytidine <=> dCDP + CMP (R02371). Catalysed by uridine kinase: 130750047, 130776865, 130776912, 130751948, 130791066, 130792238, 130767294, 130768386, 130771582.
- Cytidine => CMP. dUTP + Cytidine <=> dUDP + CMP (R02372). Catalysed by uridine kinase: 130750047, 130776865, 130776912, 130751948, 130791066, 130792238, 130767294, 130768386, 130771582.
- CTP => CDP. CTP + H2O <=> CDP + Orthophosphate (R00569, EC 3.6.1.5). Catalysed by apyrase: 130780049; apyrase: 130792284, 130771273.
- P1,P4-Bis(5'-uridyl) tetraphosphate => UTP. P1,P4-Bis(5'-uridyl) tetraphosphate + H2O <=> UTP + UMP (R00969, EC 3.6.1.17). Catalysed by bis(5'-nucleosidyl)-tetraphosphatase: NUDX25 (130765462).
- 3'-UMP => Uridine. 3'-UMP + H2O <=> Uridine + Orthophosphate (R01877, EC 3.1.3.6). Catalysed by 5'/3'-nucleotidase: 130772612, 130762786, 130763754.
- 3'-CMP => Cytidine. 3'-CMP + H2O <=> Cytidine + Orthophosphate (R02370, EC 3.1.3.6). Catalysed by 5'/3'-nucleotidase: 130772612, 130762786, 130763754.

[Compounds on the reference map, across all species]
UDP; DNA; RNA; CMP; CTP; L-Glutamine; UTP; Urea; beta-Alanine; UMP; Uracil; CDP; 5-Phospho-alpha-D-ribose 1-diphosphate; Carbamoyl phosphate; Thymine; Thymidine; 3-Oxopropanoate; dCMP; Orotate; Uridine; (S)-Dihydroorotate; dTDP; dTMP; dUMP; Cytosine; Malonate; 5,6-Dihydrouracil; N-Carbamoyl-L-aspartate; dCTP; dTTP; dUTP; Cytidine; Deoxyuridine; 2-Deoxy-D-ribose 1-phosphate; dCDP; Barbiturate; Deoxycytidine; 3',5'-Cyclic CMP; 3-Hydroxypropanoate; Orotidine 5'-phosphate; Pseudouridine 5'-phosphate; (R)-3-Amino-2-methylpropanoate; dUDP; 3'-UMP; Carbamate; Pseudouridine; Methylmalonate; 2',3'-Cyclic CMP; 2',3'-Cyclic UMP; 5-Methylcytosine; 3-Ureidopropionate; 5-Hydroxymethyldeoxycytidylate; 5-Methylbarbiturate; 3'-CMP; P1,P4-Bis(5'-uridyl) tetraphosphate; 2'-Deoxy-5-hydroxymethylcytidine-5'-diphosphate; 2'-Deoxy-5-hydroxymethylcytidine-5'-triphosphate; 3-Oxo-3-ureidopropanoate; (Z)-3-Ureidoacrylate peracid; (Z)-3-Peroxyaminoacrylate; Aminoacrylate; Ureidoacrylate; 3-Oxo-3-ureidoisobutyrate; (R)-5,6-Dihydrothymine; (R)-3-Ureidoisobutyrate; 3',5'-Cyclic UMP

[Modules complete in this genome]
- Pyrimidine degradation, uracil => beta-alanine, thymine => 3-aminoisobutanoate (M00046)
- Pyrimidine ribonucleotide biosynthesis, UMP => UDP/UTP,CDP/CTP (M00052)
- Deoxyribonucleotide biosynthesis, ADP/GDP/CDP/UDP => dATP/dGTP/dCTP/dUTP (M00053)
- Pyrimidine deoxyribonucleotide biosynthesis, UDP => dTTP (M00938)

[Related pathways]
- Pentose phosphate pathway; Arginine biosynthesis; Alanine, aspartate and glutamate metabolism; Valine, leucine and isoleucine degradation; beta-Alanine metabolism
